Lipoic acid metabolism - Candidatus Puniceispirillum marinum
KEGG pathway apb00785
Organism: Candidatus Puniceispirillum marinum (Prokaryotes > Bacteria > Alphaproteobacteria > Puniceispirillum)
The steps and any description are KEGG's general ones. This genome's genes are matched to them by orthology.
Only part of this genome's gene assignments is listed here.
Class: Metabolism > Metabolism of cofactors and vitamins

Pyruvate oxidation, pyruvate => acetyl-CoA (module M00307, complete in this genome):
Step 1: Pyruvate + Thiamin diphosphate => 2-(alpha-Hydroxyethyl)thiamine diphosphate. Pyruvate + Thiamin diphosphate <=> 2-(alpha-Hydroxyethyl)thiamine diphosphate + CO2 (R00014, EC 1.2.4.1). Catalysed by pyruvate dehydrogenase E1 component subunit alpha: SAR116_0205; pyruvate dehydrogenase E1 component subunit beta: SAR116_0206.
Step 2: 2-(alpha-Hydroxyethyl)thiamine diphosphate + Enzyme N6-(lipoyl)lysine <=> [Dihydrolipoyllysine-residue acetyltransferase] S-acetyldihydrolipoyllysine + Thiamin diphosphate (R03270, EC 1.2.4.1). Catalysed by pyruvate dehydrogenase E1 component subunit alpha: SAR116_0205; pyruvate dehydrogenase E1 component subunit beta: SAR116_0206.
Step 3: [Dihydrolipoyllysine-residue acetyltransferase] S-acetyldihydrolipoyllysine => Acetyl-CoA + Enzyme N6-(dihydrolipoyl)lysine. Acetyl-CoA + Enzyme N6-(dihydrolipoyl)lysine <=> CoA + [Dihydrolipoyllysine-residue acetyltransferase] S-acetyldihydrolipoyllysine (R02569, EC 2.3.1.12). Catalysed by pyruvate dehydrogenase E2 component (dihydrolipoyllysine-residue acetyltransferase): SAR116_0207.
- Alternative to steps 1-3: Pyruvate => Acetyl-CoA. Pyruvate + CoA + NAD+ <=> Acetyl-CoA + CO2 + NADH + H+ (R00209, EC 1.2.1.104). Catalysed by pyruvate dehydrogenase E1 component subunit alpha: SAR116_0205; pyruvate dehydrogenase E1 component subunit beta: SAR116_0206; dihydrolipoyl dehydrogenase: SAR116_0208, SAR116_1836; pyruvate dehydrogenase E2 component (dihydrolipoyllysine-residue acetyltransferase): SAR116_0207.
Step 4: Enzyme N6-(dihydrolipoyl)lysine <=> Enzyme N6-(lipoyl)lysine. Enzyme N6-(dihydrolipoyl)lysine + NAD+ <=> Enzyme N6-(lipoyl)lysine + NADH + H+ (R07618, EC 1.8.1.4). Catalysed by dihydrolipoyl dehydrogenase: SAR116_0208, SAR116_1836.

Lipoic acid biosynthesis, plants and bacteria, octanoyl-ACP => dihydrolipoyl-E2/H (module M00881, complete in this genome):
Step 1: Octanoyl-[acp] => [Lipoyl-carrier protein E2]-N6-octanoyl-L-lysine. Octanoyl-[acp] + Lipoyl-carrier protein E2 <=> [Lipoyl-carrier protein E2]-N6-octanoyl-L-lysine + Acyl-carrier protein (R12427, EC 2.3.1.181). Catalysed by lipoyl(octanoyl) transferase: SAR116_2422.
Step 2: [Lipoyl-carrier protein E2]-N6-octanoyl-L-lysine => Enzyme N6-(dihydrolipoyl)lysine. [Lipoyl-carrier protein E2]-N6-octanoyl-L-lysine + [Fe-S] cluster scaffold protein carrying a [4Fe-4S]2+ cluster + 2 S-Adenosyl-L-methionine + 2 Reduced [2Fe-2S] ferredoxin + 8 H+ <=> Enzyme N6-(dihydrolipoyl)lysine + [Fe-S] cluster scaffold protein + 2 Hydrogen sulfide + 4 Fe2+ + 2 L-Methionine + 2 5'-Deoxyadenosine + 2 Oxidized [2Fe-2S] ferredoxin (R12423, EC 2.8.1.8). Catalysed by lipoyl synthase: SAR116_0209.
Step 3: From the substrate of step 1: Octanoyl-[acp] => [Glycine cleavage system H]-N6-octanoyl-L-lysine. Octanoyl-[acp] + Glycine cleavage system H <=> [Glycine cleavage system H]-N6-octanoyl-L-lysine + Acyl-carrier protein (R12428, EC 2.3.1.181). Catalysed by lipoyl(octanoyl) transferase: SAR116_2422.
Step 4: [Glycine cleavage system H]-N6-octanoyl-L-lysine => Dihydrolipoylprotein. [Glycine cleavage system H]-N6-octanoyl-L-lysine + [Fe-S] cluster scaffold protein carrying a [4Fe-4S]2+ cluster + 2 S-Adenosyl-L-methionine + 2 Reduced [2Fe-2S] ferredoxin + 8 H+ <=> Dihydrolipoylprotein + [Fe-S] cluster scaffold protein + 2 Hydrogen sulfide + 4 Fe2+ + 2 L-Methionine + 2 5'-Deoxyadenosine + 2 Oxidized [2Fe-2S] ferredoxin (R12424, EC 2.8.1.8). Catalysed by lipoyl synthase: SAR116_0209.

Glycine cleavage system (module M00621, complete in this genome):
Step 1: Glycine + Lipoylprotein <=> [Protein]-S8-aminomethyldihydrolipoyllysine + CO2 (R03425, EC 1.4.4.2). Catalysed by glycine cleavage system P protein (glycine dehydrogenase): SAR116_1346.
Step 2: [Protein]-S8-aminomethyldihydrolipoyllysine + Tetrahydrofolate <=> Dihydrolipoylprotein + 5,10-Methylenetetrahydrofolate + Ammonia (R04125, EC 2.1.2.10). Catalysed by glycine cleavage system T protein (aminomethyltransferase): SAR116_0235, SAR116_1344.
Step 3: Dihydrolipoylprotein <=> Lipoylprotein. Dihydrolipoylprotein + NAD+ <=> Lipoylprotein + NADH + H+ (R03815, EC 1.8.1.4). Catalysed by dihydrolipoyl dehydrogenase: SAR116_0208, SAR116_1836.
Step 4: From the substrate of step 2: Glycine + Tetrahydrofolate => Ammonia + 5,10-Methylenetetrahydrofolate. Glycine + Tetrahydrofolate + NAD+ <=> 5,10-Methylenetetrahydrofolate + Ammonia + CO2 + NADH + H+ (R01221, EC 1.4.1.27). Catalysed by glycine cleavage system P protein (glycine dehydrogenase): SAR116_1346; dihydrolipoyl dehydrogenase: SAR116_0208, SAR116_1836; glycine cleavage system T protein (aminomethyltransferase): SAR116_0235, SAR116_1344; glycine cleavage system H protein: SAR116_1345.

Further reactions:
- 2-Oxoglutarate + Thiamin diphosphate => 3-Carboxy-1-hydroxypropyl-ThPP. 2-Oxoglutarate + Thiamin diphosphate <=> 3-Carboxy-1-hydroxypropyl-ThPP + CO2 (R00621, EC 1.2.4.2). Catalysed by 2-oxoglutarate dehydrogenase E1 component: SAR116_1834.
- 3-Carboxy-1-hydroxypropyl-ThPP + Enzyme N6-(lipoyl)lysine <=> [Dihydrolipoyllysine-residue succinyltransferase] S-succinyldihydrolipoyllysine + Thiamin diphosphate (R03316, EC 1.2.4.2). Catalysed by 2-oxoglutarate dehydrogenase E1 component: SAR116_1834.
- [Dihydrolipoyllysine-residue succinyltransferase] S-glutaryldihydrolipoyllysine => Enzyme N6-(dihydrolipoyl)lysine + Glutaryl-CoA. Glutaryl-CoA + Enzyme N6-(dihydrolipoyl)lysine <=> CoA + [Dihydrolipoyllysine-residue succinyltransferase] S-glutaryldihydrolipoyllysine (R02571, EC 2.3.1.61). Catalysed by 2-oxoglutarate dehydrogenase E2 component (dihydrolipoamide succinyltransferase): SAR116_1835.
- [Dihydrolipoyllysine-residue succinyltransferase] S-succinyldihydrolipoyllysine => Succinyl-CoA + Enzyme N6-(dihydrolipoyl)lysine. Succinyl-CoA + Enzyme N6-(dihydrolipoyl)lysine <=> CoA + [Dihydrolipoyllysine-residue succinyltransferase] S-succinyldihydrolipoyllysine (R02570, EC 2.3.1.61). Catalysed by 2-oxoglutarate dehydrogenase E2 component (dihydrolipoamide succinyltransferase): SAR116_1835.

Modules complete in this genome:
- Glycine cleavage system (M00621)
- Pyruvate oxidation, pyruvate => acetyl-CoA (M00307)
- Lipoic acid biosynthesis, plants and bacteria, octanoyl-ACP => dihydrolipoyl-E2/H (M00881)
